Pathway: C5-Branched dibasic acid metabolism - Photorhabdus akhurstii
KEGG pathway pakh00660
Organism: Photorhabdus akhurstii (Prokaryotes > Bacteria > Enterobacteria > Photorhabdus)
Derived from the reference map by orthology, which does not show that the pathway is active here.
Class: Metabolism > Carbohydrate metabolism

Isoleucine biosynthesis, pyruvate => 2-oxobutanoate (module M00535, partly present)
1) Pyruvate => (R)-2-Methylmalate. Reaction R07399. No gene is listed for this step.
2) (R)-2-Methylmalate <=> 2-Methylmaleate. (R)-2-Methylmalate <=> 2-Methylmaleate + H2O (R03896, EC 4.2.1.35). Catalysed by 3-isopropylmalate/(R)-2-methylmalate dehydratase large subunit: B0X70_18515; 3-isopropylmalate/(R)-2-methylmalate dehydratase small subunit: B0X70_18520.
3) 2-Methylmaleate <=> D-erythro-3-Methylmalate. 2-Methylmaleate + H2O <=> D-erythro-3-Methylmalate (R03898, EC 4.2.1.35). Catalysed by 3-isopropylmalate/(R)-2-methylmalate dehydratase large subunit: B0X70_18515; 3-isopropylmalate/(R)-2-methylmalate dehydratase small subunit: B0X70_18520.
4) D-erythro-3-Methylmalate <=> 2-Oxobutanoate. 2-Oxobutanoate + CO2 + NADH + H+ <=> D-erythro-3-Methylmalate + NAD+ (R00994, EC 1.1.1.85). Catalysed by 3-isopropylmalate dehydrogenase: B0X70_18510.

Further reactions
  Pyruvate => (S)-2-Acetolactate. (S)-2-Acetolactate + CO2 <=> 2 Pyruvate (R00226, EC 2.2.1.6). Catalysed by acetolactate synthase I/II/III large subunit: B0X70_18470; acetolactate synthase I/III small subunit: B0X70_18465; acetolactate synthase II small subunit: B0X70_23675.
  Itaconate <=> Itaconyl-CoA. ATP + Itaconate + CoA <=> ADP + Orthophosphate + Itaconyl-CoA (R02404, EC 6.2.1.5). Catalysed by succinyl-CoA synthetase alpha subunit: B0X70_07355; succinyl-CoA synthetase beta subunit: B0X70_07350.
